Organism: Spirodela polyrhiza
Source: MapMan bin assignment (MapMan store resource 545)

Zinc metalloprotease (1):
spipo4g0052800

Zinc metalloprotease (1):
spipo17g0008900

Zinc metalloprotease (2):
spipo1g0092200, spipo1g0092500

MapMan bin: Protein homeostasis > proteolysis > metallopeptidase activities > M48-class metallopeptidase activities
Identifier: 19.4.5.5
Parent bin: Protein homeostasis > proteolysis > metallopeptidase activities
Child terms with annotated genes: Protein homeostasis > proteolysis > metallopeptidase activities > M48-class metallopeptidase activities > zinc metalloprotease (PGM48) (1); Protein homeostasis > proteolysis > metallopeptidase activities > M48-class metallopeptidase activities > zinc metalloprotease (STE24) (1); Protein homeostasis > proteolysis > metallopeptidase activities > M48-class metallopeptidase activities > zinc metalloprotease (OMA1) (2)
